MapMan bin: Solute transport > primary active transport > P-type ATPase superfamily
Species: Populus trichocarpa
Database: MapMan bin assignment (PLAZA 5.0)
Identifier: 24.1.2
Parent bin: Solute transport > primary active transport
Child terms with annotated genes: Solute transport > primary active transport > P-type ATPase superfamily > P1 family (14); Solute transport > primary active transport > P-type ATPase superfamily > P2 family (26); Solute transport > primary active transport > P-type ATPase superfamily > P3 family (14); Solute transport > primary active transport > P-type ATPase superfamily > P4 family (22); Solute transport > primary active transport > P-type ATPase superfamily > P5 family (2)

Solute transport > primary active transport > P-type ATPase superfamily > P1 family (14):
- LOC18094634 (copper-transporting ATPase RAN1)
- LOC18099955 (cadmium/zinc-transporting ATPase HMA3)
- LOC18107733 (copper-transporting ATPase PAA2, chloroplastic)
- LOC7461971 (copper-transporting ATPase RAN1)
- LOC7462587 (probable cadmium/zinc-transporting ATPase HMA1, chloroplastic)
- LOC7465853 (probable copper-transporting ATPase HMA5)
- LOC7465854 (probable copper-transporting ATPase HMA5)
- LOC7470538 (copper-transporting ATPase PAA1, chloroplastic)
- LOC7478156 (copper-transporting ATPase PAA1, chloroplastic)
- LOC7487032 (copper-transporting ATPase HMA4)
- LOC7490311 (probable copper-transporting ATPase HMA5)
- LOC7492290 (copper-transporting ATPase PAA2, chloroplastic)
- Potri.003G204801
- Potri.006G220201

Solute transport > primary active transport > P-type ATPase superfamily > P2 family (26):
LOC18094316, LOC18095022, LOC18098961, LOC18101104, LOC18104058, LOC18104076, LOC7455814, LOC7460210, LOC7467513, LOC7468918, LOC7469478, LOC7472652, LOC7474716, LOC7476868, LOC7480012, LOC7484054, LOC7484055, LOC7486789, LOC7488148, LOC7488861, LOC7496115, LOC7497329, LOC7497795, LOC7498052, Potri.013G038600,
Potri.016G009500

Solute transport > primary active transport > P-type ATPase superfamily > P3 family (14):
LOC7489469, LOC7455665, LOC18100757, LOC18100478, LOC7461575, LOC7458740, LOC7496056, LOC18105052, LOC7458476, LOC7471648, LOC7474844, LOC18094657, LOC7483448, LOC7493214

Solute transport > primary active transport > P-type ATPase superfamily > P4 family (22):
- LOC7497057 (putative ALA-interacting subunit 2)
- LOC7484631 (phospholipid-transporting ATPase 1)
- LOC18097568 (putative ALA-interacting subunit 4)
- LOC7486874 (phospholipid-transporting ATPase 1)
- LOC7490079 (putative phospholipid-transporting ATPase 9)
- LOC18106784 (phospholipid-transporting ATPase 2)
- LOC7459135 (ALA-interacting subunit 5)
- LOC7487856 (probable phospholipid-transporting ATPase 8)
- LOC7485738 (probable phospholipid-transporting ATPase 4)
- LOC7472481 (phospholipid-transporting ATPase 1)
- LOC7477805 (probable phospholipid-transporting ATPase 4)
- LOC7492406 (phospholipid-transporting ATPase 3)
- LOC7460668 (ALA-interacting subunit 1)
- LOC7485932 (putative phospholipid-transporting ATPase 9)
- Potri.001G337466
- LOC7480808 (probable phospholipid-transporting ATPase 4)
- LOC7491586 (phospholipid-transporting ATPase 1)
- LOC18106551 (ALA-interacting subunit 3)
- LOC7466932 (putative phospholipid-transporting ATPase 9)
- LOC7464559 (ALA-interacting subunit 3)
- LOC7473232 (phospholipid-transporting ATPase 3)
- LOC7486873 (phospholipid-transporting ATPase 1)

Solute transport > primary active transport > P-type ATPase superfamily > P5 family (2):
- LOC18097753 (probable manganese-transporting ATPase PDR2)
- LOC7465895 (probable manganese-transporting ATPase PDR2)
